Organism: Sorghum bicolor
Source: MapMan bin assignment (PLAZA 5.0)

Genes assigned to this bin (4):
- LOC110437005 (CMP-sialic acid transporter 2-like)
- LOC110431299 (CMP-sialic acid transporter 1)
- LOC8080531 (CMP-sialic acid transporter 1)
- LOC8056377 (CMP-sialic acid transporter 2)

MapMan bin: Solute transport > carrier-mediated transport > DMT superfamily > NST-TPT group > nucleotide sugar transporter (CSTLP)
Identifier: 24.2.1.1.7
Parent bin: Solute transport > carrier-mediated transport > DMT superfamily > NST-TPT group
